A KEGG organism pathway
Organism: Brevibacillus sedimenti (Prokaryotes > Bacteria > Bacilli > Brevibacillus)
Genes are placed on KEGG's reference pathway by orthology. The organism may not use every step.
Only part of this genome's gene assignments is listed here.

Genes:
* cysE (IRT44_06185): serine O-acetyltransferase [K00640; EC 2.3.1.30]
* IRT44_03945: undecaprenyl/decaprenyl-phosphate alpha-N-acetylglucosaminyl 1-phosphate transferase [K02851; EC 2.7.8.33, 2.7.8.35]

This pathway is Exopolysaccharide biosynthesis - Brevibacillus sedimenti.
KEGG pathway ased00543
Class: Metabolism > Glycan biosynthesis and metabolism
